Organism: Thalassiosira pseudonana. Proteins placed by automatic annotation (unreviewed entries).

Member: magnesium chelatase (EC 6.6.1.1). Genes: chlI (THAPSDRAFT_bd980, A0T0S0), THAPSDRAFT_270340 (B8BVG3), THAPSDRAFT_661 (B8C9C8)
  protoporphyrin IX + Mg(2+) + ATP + H2O = Mg-protoporphyrin IX + ADP + phosphate + 3 H(+) [RHEA:13961]
Member: 3,8-divinyl protochlorophyllide a 8-vinyl-reductase (NADPH) (EC 1.3.1.75). Genes: THAPSDRAFT_270316 (B8BXU7), THAPSDRAFT_37615 (B8CD46)
  protochlorophyllide a + NADP(+) = 3,8-divinyl protochlorophyllide a + NADPH + H(+) [RHEA:48884]
Other members. Genes: THAPSDRAFT_270281 (B8C1W6), THAPSDRAFT_25574 (B8CEH4)

Pathway: chlorophyll biosynthesis (porphyrin-containing compound metabolism) in Thalassiosira pseudonana.
